Thiamine diphosphate biosynthesis in Actinomadura syzygii

Class: Cofactor biosynthesis. Proteins placed by automatic annotation (unreviewed entries).

Sub-pathway: 4-amino-2-methyl-5-diphosphomethylpyrimidine from 5-amino-1-(5-phospho-D-ribosyl)imidazole
Step 2 of 3: hydroxymethylpyrimidine kinase (EC 2.7.1.49); phosphooxymethylpyrimidine kinase (EC 2.7.4.7). Genes: thiD (FXF65_27420, A0A5D0U1Z2)
  4-amino-5-hydroxymethyl-2-methylpyrimidine + ATP = 4-amino-2-methyl-5-(phosphooxymethyl)pyrimidine + ADP + H(+) [RHEA:23096]
  4-amino-2-methyl-5-(phosphooxymethyl)pyrimidine + ATP = 4-amino-2-methyl-5-(diphosphooxymethyl)pyrimidine + ADP [RHEA:19893]

Sub-pathway: thiamine phosphate from 4-amino-2-methyl-5-diphosphomethylpyrimidine and 4-methyl-5-(2-phosphoethyl)-thiazole
Step 1 of 1: thiamine phosphate synthase (EC 2.5.1.3). Genes: thiE (FXF65_28365, A0A5D0TZR6)
  2-(2-carboxy-4-methylthiazol-5-yl)ethyl phosphate + 4-amino-2-methyl-5-(diphosphooxymethyl)pyrimidine + 2 H(+) = thiamine phosphate + CO2 + diphosphate [RHEA:47848]
  4-methyl-5-(2-phosphooxyethyl)-thiazole + 4-amino-2-methyl-5-(diphosphooxymethyl)pyrimidine + H(+) = thiamine phosphate + diphosphate [RHEA:22328]
  2-[(2R,5Z)-2-carboxy-4-methylthiazol-5(2H)-ylidene]ethyl phosphate + 4-amino-2-methyl-5-(diphosphooxymethyl)pyrimidine + 2 H(+) = thiamine phosphate + CO2 + diphosphate [RHEA:47844]

Sub-pathway: thiamine diphosphate from thiamine phosphate
Step 1 of 1: thiamine-phosphate kinase (EC 2.7.4.16). Genes: thiL (FXF65_27430, A0A5D0U2A3), thiL (FXF65_12685, A0A5D0UA53)
  thiamine phosphate + ATP = thiamine diphosphate + ADP [RHEA:15913]

Not placed at a step:
Member: glycine oxidase (EC 1.4.3.19). Genes: thiO (FXF65_28350, A0A5D0TZ80), thiO (FXF65_12285, A0A5D0UE62)
  glycine + O2 + H2O = glyoxylate + H2O2 + NH4(+) [RHEA:11532]
Member: tRNA uracil 4-sulfurtransferase (EC 2.8.1.4). Genes: thiI (FXF65_28280, A0A5D0U191)
  [ThiI sulfur-carrier protein]-S-sulfanyl-L-cysteine + a uridine in tRNA + 2 reduced [2Fe-2S]-[ferredoxin] + ATP + H(+) = [ThiI sulfur-carrier protein]-L-cysteine + a 4-thiouridine in tRNA + 2 oxidized [2Fe-2S]-[ferredoxin] + AMP + diphosphate [RHEA:24176]
  [ThiS sulfur-carrier protein]-C-terminal Gly-Gly-AMP + S-sulfanyl-L-cysteinyl-[cysteine desulfurase] + AH2 = [ThiS sulfur-carrier protein]-C-terminal-Gly-aminoethanethioate + L-cysteinyl-[cysteine desulfurase] + A + AMP + 2 H(+) [RHEA:43340]
Member: phosphomethylpyrimidine synthase (EC 4.1.99.17). Genes: thiC (FXF65_07910, A0A5D0UFX5)
  5-amino-1-(5-phospho-beta-D-ribosyl)imidazole + S-adenosyl-L-methionine = 4-amino-2-methyl-5-(phosphooxymethyl)pyrimidine + CO + 5'-deoxyadenosine + formate + L-methionine + 3 H(+) [RHEA:24840]
Member: thiazole synthase (EC 2.8.1.10). Genes: thiG (FXF65_28340, A0A5D0TX52)
  [ThiS sulfur-carrier protein]-C-terminal-Gly-aminoethanethioate + 2-iminoacetate + 1-deoxy-D-xylulose 5-phosphate = [ThiS sulfur-carrier protein]-C-terminal Gly-Gly + 2-[(2R,5Z)-2-carboxy-4-methylthiazol-5(2H)-ylidene]ethyl phosphate + 2 H2O + H(+) [RHEA:26297]
